Organism: Leptospira tipperaryensis. Proteins placed by automatic annotation (unreviewed entries).

Member: glycine hydroxymethyltransferase (EC 2.1.2.1). Genes: glyA (A0128_05445, A0A1D7UUW8)
  (6R)-5,10-methylene-5,6,7,8-tetrahydrofolate + glycine + H2O = (6S)-5,6,7,8-tetrahydrofolate + L-serine [RHEA:15481]
Member: methylenetetrahydrofolate reductase (NADH) (EC 1.5.1.54); methylenetetrahydrofolate reductase [NAD(P)H] (EC 1.5.1.20). Genes: A0128_19365 (A0A1D7V2Z5)
  (6S)-5-methyl-5,6,7,8-tetrahydrofolate + NAD(+) = (6R)-5,10-methylene-5,6,7,8-tetrahydrofolate + NADH + H(+) [RHEA:19821]
Member: methenyltetrahydrofolate cyclohydrolase (EC 3.5.4.9); methylenetetrahydrofolate dehydrogenase (NADP(+)) (EC 1.5.1.5). Genes: folD (A0128_11135, A0A1D7UXP1)
  (6R)-5,10-methenyltetrahydrofolate + H2O = (6R)-10-formyltetrahydrofolate + H(+) [RHEA:23700]
  (6R)-5,10-methylene-5,6,7,8-tetrahydrofolate + NADP(+) = (6R)-5,10-methenyltetrahydrofolate + NADPH [RHEA:22812]

Pathway: tetrahydrofolate interconversion (one-carbon metabolism) in Leptospira tipperaryensis.
